EMBL GEMs Moraxella macacae 0408225: Fatty Acid Metabolism
Organism: Moraxella macacae 0408225
3 reactions and 1 gene.
The model file names no subsystems; reactions are grouped by the subsystem or pathway that their identifiers have in BiGG, VMH, KEGG or MetaCyc, so a group may be only a fragment of its pathway.

1. Palmitoyl CoA desaturase  n C160CoA   n C161CoA, EC 1.14.19.1
   H+ + Nicotinamide adenine dinucleotide phosphate - reduced + O2 + Palmitoyl-CoA (n-C16:0CoA) → 2 H2O + Hexadecenoyl-CoA (n-C16:1CoA) + Nicotinamide adenine dinucleotide phosphate  (cytosol)
   Genes: WP_009501577.1

2. Stearoyl CoA desaturase  n C180CoA   n C181CoA, EC 1.14.19.1
   H+ + Nicotinamide adenine dinucleotide phosphate - reduced + O2 + Stearoyl-CoA (n-C18:0CoA) → 2 H2O + Nicotinamide adenine dinucleotide phosphate + Octadecenoyl-CoA (n-C18:1CoA)  (cytosol)
   Genes: WP_009501577.1

3. PLCD
   H2O + Phosphatidyl 1D myo inositol → 1,2-Diacyl-sn-glycerol (dihexadecanoyl, n-C16:0) + H+ + 1D-myo-Inositol 1-phosphate  (cytosol)